# Mipol1
Organism: Rattus norvegicus (translated from human by orthology)
Identifier: F1LUS3

Regulation collected from pathway and interaction resources:
1. Binding partners, no direction known: A0A8I6GLQ3 [HINT, IntAct; PMID 25910212, 25416956]; A6JIJ3 [InnateDB, IntAct; PMID 25416956, 32296183]; Ttc12 [HINT, IntAct; PMID 26871637, 25416956]; Zgpat [HINT, IntAct; PMID 26871637, 25416956]